Organism: Cardamine hirsuta
Source: MapMan bin assignment (PLAZA 5.0)

Genes assigned to this bin (5):
CARHR051760, CARHR109990, CARHR052830, CARHR122310, CARHR054270

MapMan bin: RNA processing > messenger ribonucleoparticle (mRNP) export > TREX-2 mRNP trafficking complex > component PCID2/Thp1
Identifier: 16.10.2.2
Parent bin: RNA processing > messenger ribonucleoparticle (mRNP) export > TREX-2 mRNP trafficking complex
